Organism: Rattus norvegicus (translated from human by orthology)
Evidence: text mining, prediction, high-throughput screens or automatic expansion of pathway diagrams; not curated as such by hand

Text-mined or predicted regulation:
- Transcription factors without a cited paper, each regulates transcription of [this gene product]: A0A8I5ZMQ8, Egr1, Hnf4a, Mitf [PAZAR, DoRothEA confidence D]

Target: Slc25a18
Identifier: A0A8I5ZRK2